Exchange with the medium in the metabolic network bigg_iEK1008 of Mycobacterium tuberculosis (strain ATCC 25618 / H37Rv)

- H+ exchange (EX_h_e): H(+) [extracellular region] <=> H(+) [model boundary]
- L-Glutamine exchange (EX_gln__L_e): L-glutamine [extracellular region] => L-glutamine [model boundary]
- Glycerol 3-phosphate exchange (EX_glyc3p_e): sn-glycerol 3-phosphate [extracellular region] => sn-glycerol 3-phosphate [model boundary]
- Glycine betaine exchange (EX_glyb_e): glycine betaine [extracellular region] => glycine betaine [model boundary]
- Glycerol exchange (EX_glyc_e): glycerol [extracellular region] <=> glycerol [model boundary]
- Glycine exchange (EX_gly_e): glycine [extracellular region] => glycine [model boundary]
- Reduced glutathione exchange (EX_gthrd_e): glutathione [extracellular region] => glutathione [model boundary]
- EX h2co3 LPAREN e RPAREN (EX_h2co3_e): hydrogencarbonate [extracellular region] => hydrogencarbonate [model boundary]
- Hydrogen sulfide exchange (EX_h2s_e): hydrogen sulfide [extracellular region] => hydrogen sulfide [model boundary]
- H2 exchange (EX_h2_e): H2 [extracellular region] => H2 [model boundary]
- L-Histidine exchange (EX_his__L_e): L-histidine [extracellular region] => L-histidine [model boundary]
- Indole 3 acetaldehyde exchange (EX_id3acald_e): indole-3-acetaldehyde [extracellular region] => indole-3-acetaldehyde [model boundary]
- L-Isoleucine exchange (EX_ile__L_e): L-isoleucine [extracellular region] => L-isoleucine [model boundary]
- K+ exchange (EX_k_e): K(+) [extracellular region] => K(+) [model boundary]
- L-Lactate exchange (EX_lac__L_e): (S)-lactate [extracellular region] => (S)-lactate [model boundary]
- Methanol exchange (EX_meoh_e): methanol [extracellular region] => methanol [model boundary]
- L-Methionine exchange (EX_met__L_e): L-methionine [extracellular region] => L-methionine [model boundary]
- Mg exchange (EX_mg2_e): Mg(2+) [extracellular region] <=> Mg(2+) [model boundary]
- Mn2+ exchange (EX_mn2_e): Mn(2+) [extracellular region] => Mn(2+) [model boundary]
- Molybdate exchange (EX_mobd_e): molybdate [extracellular region] => molybdate [model boundary]
- Sodium exchange (EX_na1_e): Na(+) [extracellular region] => Na(+) [model boundary]. EC 7.2.4.5
- Nitrite exchange (EX_no2_e): nitrite [extracellular region] => nitrite [model boundary]
- Ammonia exchange (EX_nh4_e): NH4(+) [extracellular region] <=> NH4(+) [model boundary]
- Ni2+ exchange (EX_ni2_e): Ni(2+) [extracellular region] => Ni(2+) [model boundary]
- Nitrate exchange (EX_no3_e): nitrate [extracellular region] => nitrate [model boundary]
- O2 exchange (EX_o2_e): O2 [extracellular region] <=> O2 [model boundary]
- Ornithine exchange (EX_orn_e): L-ornithine [extracellular region] => L-ornithine [model boundary]
- EX pdima LPAREN e RPAREN (EX_pdima_e): Phthiocerol dimycocerosate A (Mtb) [extracellular region] => Phthiocerol dimycocerosate A (Mtb) [model boundary]
- EX phdca LPAREN e RPAREN (EX_phdca_e): Phenol palmitic acid [extracellular region] => Phenol palmitic acid [model boundary]
- Protoheme exchange (EX_pheme_e): heme b [extracellular region] => heme b [model boundary]
- L-Phenylalanine exchange (EX_phe__L_e): L-phenylalanine [extracellular region] => L-phenylalanine [model boundary]
- Propionate exchange (EX_ppa_e): propanoate [extracellular region] => propanoate [model boundary]
- EX ppdima LPAREN e RPAREN (EX_ppdima_e): Phenol phthiocerol dimycocerosate (Mtb) [extracellular region] => Phenol phthiocerol dimycocerosate (Mtb) [model boundary]
- Pyridoxine exchange (EX_pydxn_e): pyridoxine [extracellular region] => pyridoxine [model boundary]
- Pyruvate exchange (EX_pyr_e): pyruvate [extracellular region] => pyruvate [model boundary]
- D-Ribose exchange (EX_rib__D_e): D-ribose [extracellular region] => D-ribose [model boundary]
- L-Serine exchange (EX_ser__L_e): L-serine [extracellular region] => L-serine [model boundary]
- Shikimate exchange (EX_skm_e): shikimate [extracellular region] => shikimate [model boundary]
- Sulfate exchange (EX_so4_e): sulfate [extracellular region] <=> sulfate [model boundary]
- Succinate exchange (EX_succ_e): succinate [extracellular region] => succinate [model boundary]
- L-tartrate exchange (EX_tartr__L_e): (2R,3R)-tartrate [extracellular region] => (2R,3R)-tartrate [model boundary]
- L-Threonine exchange (EX_thr__L_e): L-threonine [extracellular region] => L-threonine [model boundary]
- Thiosulfate exchange (EX_tsul_e): thiosulfate [extracellular region] => thiosulfate [model boundary]
- L-Valine exchange (EX_val__L_e): L-valine [extracellular region] => L-valine [model boundary]
- (BIOMASS_EXT): biomass [cytoplasm] => biomass [model boundary]
- Cpppg1 c Demand reaction (DM_cpppg1_c): coproporphyrinogen I [cytoplasm] => coproporphyrinogen I [model boundary]
- L-Glutamate exchange (EX_glu__L_e): L-glutamate [extracellular region] => L-glutamate [model boundary]
- Glycolate exchange (EX_glyclt_e): glycolate [extracellular region] => glycolate [model boundary]
- Phenylacetic acid exchange (EX_pac_e): 2-phenylacetate [extracellular region] => 2-phenylacetate [model boundary]
- Phosphate exchange (EX_pi_e): phosphate [extracellular region] <=> phosphate [model boundary]
- L-Proline exchange (EX_pro__L_e): L-proline [extracellular region] => L-proline [model boundary]
- Urea exchange (EX_urea_e): urea [extracellular region] => urea [model boundary]
- EX co LPAREN e RPAREN (EX_co_e): CO [extracellular region] => CO [model boundary]
- Fumarate exchange (EX_fum_e): fumarate [extracellular region] => fumarate [model boundary]
- Ergoth c Demand reaction (DM_ergoth_c): ergothioneine (thione form) [cytoplasm] => ergothioneine (thione form) [model boundary]
- Gmhep1p c Demand reaction (DM_gmhep1p_c): D-Glycero-D-manno-heptose 1-phosphate [cytoplasm] => D-Glycero-D-manno-heptose 1-phosphate [model boundary]
- Isotbsinol 13R c Demand reaction (DM_isotbsinol_13R_c): (13R)-edaxadiene [cytoplasm] => (13R)-edaxadiene [model boundary]
- Isotbsinol 13S c Demand reaction (DM_isotbsinol_13S_c): (13S)-edaxadiene [cytoplasm] => (13S)-edaxadiene [model boundary]
- Psd5p c Demand reaction (DM_psd5p_c): psi-UMP [cytoplasm] => psi-UMP [model boundary]
- Scys L c Demand reaction (DM_scys__L_c): S-Sulfo-L-cysteine [cytoplasm] => S-Sulfo-L-cysteine [model boundary]
- Tbsinol c Demand reaction (DM_tbsinol_c): Tuberculosinol [cytoplasm] => Tuberculosinol [model boundary]
- EX hia (EX_hia_e): 3-[(3aS,4S,5R,7aS)-5-hydroxy-7a-methyl-1-oxo-octahydro-1H-indene-4-carboxylate [extracellular region] => 3-[(3aS,4S,5R,7aS)-5-hydroxy-7a-methyl-1-oxo-octahydro-1H-indene-4-carboxylate [model boundary]
- Nodcoa exchange (EX_nodcoa_e): Nonadecan-1-ol-CoA [extracellular region] => Nonadecan-1-ol-CoA [model boundary]
- Octscoa exchange (EX_octscoa_e): Octacosanoyl-CoA [extracellular region] => Octacosanoyl-CoA [model boundary]
- EX pc TB (EX_pc_TB_e): Phosphatidylcholine [extracellular region] => Phosphatidylcholine [model boundary]
- Lactose exchange (EX_lcts_e): lactose [extracellular region] => lactose [model boundary]
- Trehalose exchange (EX_tre_e): alpha,alpha-trehalose [extracellular region] => alpha,alpha-trehalose [model boundary]
- EX malthp LPAREN e RPAREN (EX_malthp_e): alpha-maltoheptaose [extracellular region] => alpha-maltoheptaose [model boundary]
- Cytidine exchange (EX_cytd_e): cytidine [extracellular region] => cytidine [model boundary]
- Nitric oxide exchange (EX_no_e): nitric oxide [extracellular region] => nitric oxide [model boundary]
- D-Galactose exchange (EX_gal_e): alpha-D-galactose [extracellular region] => alpha-D-galactose [model boundary]
- Guanine exchange (EX_gua_e): guanine [extracellular region] => guanine [model boundary]
- Octadecenoate (n-C18:1) exchange (EX_ocdcea_e): (9Z)-octadecenoate [extracellular region] => (9Z)-octadecenoate [model boundary]. EC 6.2.1.3
- L-Malate exchange (EX_mal__L_e): (S)-malate [extracellular region] => (S)-malate [model boundary]
- L-Tyrosine exchange (EX_tyr__L_e): L-tyrosine [extracellular region] => L-tyrosine [model boundary]
- L-Tryptophan exchange (EX_trp__L_e): L-tryptophan [extracellular region] => L-tryptophan [model boundary]
- Acetate exchange (EX_ac_e): acetate [extracellular region] => acetate [model boundary]
- L-Lysine exchange (EX_lys__L_e): L-lysine [extracellular region] => L-lysine [model boundary]
- L-Leucine exchange (EX_leu__L_e): L-leucine [extracellular region] => L-leucine [model boundary]
- Maltose exchange (EX_malt_e): D-maltose [extracellular region] => D-maltose [model boundary]
- D-Glucose exchange (EX_glc__D_e): D-glucose [extracellular region] => D-glucose [model boundary]
- D Arabinose exchange (EX_arab__D_e): D-arabinose [extracellular region] => D-arabinose [model boundary]
- L-Aspartate exchange (EX_asp__L_e): L-aspartate [extracellular region] => L-aspartate [model boundary]
- Choline exchange (EX_chol_e): choline [extracellular region] => choline [model boundary]
- 4 Aminobenzoate exchange (EX_4abz_e): 4-aminobenzoate [extracellular region] => 4-aminobenzoate [model boundary]
- 4-Hydroxy-benzyl alcohol exchange (EX_4hba_e): 4-hydroxybenzyl alcohol [extracellular region] => 4-hydroxybenzyl alcohol [model boundary]
- Acetaldehyde exchange (EX_acald_e): acetaldehyde [extracellular region] => acetaldehyde [model boundary]
- EX acysbmn LPAREN e RPAREN (EX_acysbmn_e): Acetyl-cystine-bimane [extracellular region] => Acetyl-cystine-bimane [model boundary]
- EX ad LPAREN e RPAREN (EX_ad_e): acetamide [extracellular region] => acetamide [model boundary]
- 2-Oxoglutarate exchange (EX_akg_e): 2-oxoglutarate [extracellular region] => 2-oxoglutarate [model boundary]
- Beta-Alanine exchange (EX_ala_B_e): beta-alanine [extracellular region] => beta-alanine [model boundary]
- D-Alanine exchange (EX_ala__D_e): D-alanine [extracellular region] => D-alanine [model boundary]
- L-Alanine exchange (EX_ala__L_e): L-alanine [extracellular region] => L-alanine [model boundary]
- L-Arabinose exchange (EX_arab__L_e): aldehydo-L-arabinose [extracellular region] => aldehydo-L-arabinose [model boundary]
- L-Arginine exchange (EX_arg__L_e): L-arginine [extracellular region] => L-arginine [model boundary]
- L-Asparagine exchange (EX_asn__L_e): L-asparagine [extracellular region] <=> L-asparagine [model boundary]
- EX atp LPAREN e RPAREN (EX_atp_e): ATP [extracellular region] => ATP [model boundary]
- EX bmn LPAREN e RPAREN (EX_bmn_e): methylbimane [extracellular region] => methylbimane [model boundary]
- Biotin exchange (EX_btn_e): biotin [extracellular region] => biotin [model boundary]
- Calcium exchange (EX_ca2_e): Ca(2+) [extracellular region] <=> Ca(2+) [model boundary]. EC 3.6.3.8
- Adenosylcobalamin exchange (EX_adocbl_e): adenosylcob(III)alamin [extracellular region] => adenosylcob(III)alamin [model boundary]
- Cholesterol exchange (EX_chsterol_e): cholesterol [extracellular region] <=> cholesterol [model boundary]
- Citrate exchange (EX_cit_e): citrate [extracellular region] <=> citrate [model boundary]
- Chloride exchange (EX_cl_e): chloride [extracellular region] <=> chloride [model boundary]
- CO2 exchange (EX_co2_e): CO2 [extracellular region] => CO2 [model boundary]
- EX coa LPAREN e RPAREN (EX_coa_e): CoA [extracellular region] => CoA [model boundary]
- Co2+ exchange (EX_cobalt2_e): Co(2+) [extracellular region] => Co(2+) [model boundary]
- L-Carnitine exchange (EX_crn_e): (R)-carnitine [extracellular region] => (R)-carnitine [model boundary]
- Cu2+ exchange (EX_cu2_e): Cu(2+) [extracellular region] => Cu(2+) [model boundary]
- D-Serine exchange (EX_ser__D_e): D-serine [extracellular region] => D-serine [model boundary]
- Ethanolamine exchange (EX_etha_e): ethanolamine [extracellular region] => ethanolamine [model boundary]
- Ethanol exchange (EX_etoh_e): ethanol [extracellular region] <=> ethanol [model boundary]
- H2O exchange (EX_h2o_e): H2O [extracellular region] <=> H2O [model boundary]
- Tetradecanoate (n-C14:0) exchange (EX_ttdca_e): tetradecanoate [extracellular region] => tetradecanoate [model boundary]
- Hexadecanoate (n-C16:0) exchange (EX_hdca_e): hexadecanoate [extracellular region] => hexadecanoate [model boundary]
- Octadecanoate (n-C18:0) exchange (EX_ocdca_e): octadecanoate [extracellular region] => octadecanoate [model boundary]
- Fe2+ exchange (EX_fe2_e): Fe(2+) [extracellular region] => Fe(2+) [model boundary]
- Fe3+ exchange (EX_fe3_e): Fe(3+) [extracellular region] <=> Fe(3+) [model boundary]
- Formate exchange (EX_for_e): formate [extracellular region] => formate [model boundary]
